Organism: Desulfofundulus australicus DSM 11792. Proteins placed by automatic annotation (unreviewed entries).

Sub-pathway: heme O from protoheme
Step 1 of 1: heme o synthase (EC 2.5.1.141). Genes: ctaB (SAMN02745218_01616, A0A1M4ZIW1)
  heme b + (2E,6E)-farnesyl diphosphate + H2O = Fe(II)-heme o + diphosphate [RHEA:28070]

Pathway: heme O biosynthesis (porphyrin-containing compound metabolism) in Desulfofundulus australicus DSM 11792.
